Organism: Halorubrum aidingense JCM 13560. Proteins placed by automatic annotation (unreviewed entries).

Sub-pathway: heme O from protoheme
Step 1 of 1: heme o synthase (EC 2.5.1.141). Genes: ctaB (C461_11133, M0PCP3)
  heme b + (2E,6E)-farnesyl diphosphate + H2O = Fe(II)-heme o + diphosphate [RHEA:28070]

Pathway: heme O biosynthesis (porphyrin-containing compound metabolism) in Halorubrum aidingense JCM 13560.
